Heme biosynthesis in Methanimicrococcus sp. Es2

Genome GCF_032594435.1 (Euryarchaeota); 9 of 14 orthologous groups present.

- GlnS, Glutamyl-tRNA synthetase (COG0008; EC 6.1.1.17): MmiEs2_RS00890 (WP_316559563.1, 569 aa)
- HemA, Glutamyl-tRNA reductase (COG0373; EC 1.2.1.70): MmiEs2_RS00555 (WP_316559504.1, 418 aa)
- HemL, Glutamate-1-semialdehyde aminotransferase (COG0001; EC 5.4.3.8): MmiEs2_RS00540 (WP_316559501.1, 421 aa)
- HemB, Delta-aminolevulinic acid dehydratase (porphobilinogen synthase) (COG0113; EC 4.2.1.24): MmiEs2_RS00545 (WP_316559502.1, 327 aa)
- HemC, Porphobilinogen deaminase (COG0181; EC 2.5.1.61): MmiEs2_RS00530 (WP_316560252.1, 316 aa)
- HemD, Uroporphyrinogen-III synthase (COG1587; EC 4.2.1.75): MmiEs2_RS03650 (WP_316560074.1, 264 aa)
- HemE, Uroporphyrinogen-III decarboxylase (COG0407; EC 4.1.1.37): MmiEs2_RS02695 (WP_316559898.1, 373 aa), MmiEs2_RS04165 (WP_316560165.1, 348 aa), MmiEs2_RS05305 (WP_316558842.1, 353 aa), MmiEs2_RS06070 (WP_316558981.1, 340 aa), MmiEs2_RS06640 (WP_316559092.1, 638 aa), MmiEs2_RS06645 (WP_316559093.1, 639 aa), MmiEs2_RS07105 (WP_316559171.1, 340 aa)
- FldA, Protoporphyrinogen IX dehydrogenase (menaquionone) (COG0716; EC 1.3.5.3): MmiEs2_RS00130 (WP_316559426.1, 141 aa)
- CysG2, Siroheme synthase (precorrin-2 oxidase/ferrochelatase domain) (COG1648; EC 1.3.1.76): MmiEs2_RS00570 (WP_316559507.1, 221 aa)
Not found in this genome: HemF (COG0408), HemN (COG0635), HemY (COG1232), HemJ (COG1981), HemH (COG0276)
